Phosphatidylglycerol biosynthesis in Nereida ignava

Class: Phospholipid metabolism. Proteins placed by automatic annotation (unreviewed entries).

Sub-pathway: phosphatidylglycerol from CDP-diacylglycerol
Step 2 of 2: phosphatidylglycerophosphatase (EC 3.1.3.27). Genes: pgpA (NIG5292_00294, A0A0U1NHR0)
  a 1,2-diacyl-sn-glycero-3-phospho-(1'-sn-glycero-3'-phosphate) + H2O = a 1,2-diacyl-sn-glycero-3-phospho-(1'-sn-glycerol) + phosphate [RHEA:33751]
